EMBL GEMs Thiothrix flexilis DSM 14609: genome-scale metabolic model of Thiothrix flexilis DSM 14609
Built automatically with CarveMe from the RefSeq genome (Machado et al. 2018, PMID 30192979).

The model has 1634 reactions, 1164 metabolites and 766 genes. Metabolites by compartment: cytosol 784, periplasm 220, extracellular space 160.
The model file names no subsystems; reactions are grouped by the subsystem or pathway that their identifiers have in BiGG, VMH, KEGG or MetaCyc, so a group may be only a fragment of its pathway.

Subsystems (reactions, genes):
- Exchange and demand reactions: 162, 0
- Glycerophospholipid metabolism: 138, 21
- Cofactor and Prosthetic Group Biosynthesis: 123, 115
- Cell Envelope Biosynthesis: 116, 44
- Transport, Inner Membrane: 112, 73
- Nucleotide Salvage Pathway: 98, 50
- Transport, Outer Membrane Porin: 86, 2
- Alternate Carbon Metabolism: 67, 43
- Membrane Lipid Metabolism: 55, 21
- Transport: 49, 53
- Lipopolysaccharide Biosynthesis / Recycling: 49, 26
- Arginine and proline metabolism: 35, 29
- Inorganic Ion Transport and Metabolism: 32, 23
- Transport, Outer Membrane: 30, 7
- Murein Recycling: 27, 24
- PHAs Metabolism: 24, 2
- Transport, extracellular: 22, 17
- Purine and Pyrimidine Biosynthesis: 22, 21
- Oxidative Phosphorylation: 22, 24
- Tyrosine, Tryptophan, and Phenylalanine Metabolism: 21, 26
- Glycolysis / Gluconeogenesis: 21, 26
- Valine, leucine, and isoleucine metabolism: 16, 12
- Reactions with no subsystem: 15, 9
- Threonine and Lysine Metabolism: 13, 14
- Citric Acid Cycle: 12, 13
- Cysteine Metabolism: 12, 20
- Methionine Metabolism: 12, 11
- Pentose phosphate pathway: 12, 10
- Alanine and Aspartate Metabolism: 11, 15
- Histidine metabolism: 11, 13
- Murein Biosynthesis: 11, 9
- Folate Metabolism: 10, 12
- Nitrogen metabolism: 8, 9
- Anaplerotic Reactions: 8, 9
- Carbohydrates and related molecules: 7, 4
- Amino acids and related molecules: 7, 4
- Glycine and Serine Metabolism: 7, 7
- Lysine metabolism: 6, 6
- NAD Metabolism: 6, 4
- Pyruvate metabolism: 4, 4
- Purine metabolism: 4, 1
- Methylglyoxal Metabolism: 4, 5
- Valine, leucine and isoleucine degradation: 4, 2
- Glutamate metabolism: 4, 5
- Tyrosine metabolism: 3, 1
- 4 hydroxyphenylacetate catabolism: 3, 1
- Lipids: 3, 1
- Vitamins and Cofactor Biosynthesis: 3, 3
- Butanoate metabolism: 3, 2
- TCA cycle: 3, 3
- Sulfur metabolism: 3, 2
- Aromatic Compound degradation: 3, 1
- Pyrimidine metabolism: 3, 2
- Folate biosynthesis: 3, 3
- Polyprenyl Metabolism: 3, 2
- Fatty acid activation: 3, 1
- Membrane bioenergetics: 3, 2
- Glyoxylate and dicarboxylate metabolism: 3, 5
- Glycine, serine, alanine, and threonine metabolism: 3, 3
- Aromatic Compounds Degradation, B Ketoadipate pathway: 2, 2
- Fatty Acid Degradation: 2, 2
- Nucleotides and nucleic acids: 2, 0
- Nucleotides: 2, 3
- Glycerolipid metabolism: 2, 4
- Redox Metabolism: 2, 2
- Glycine, serine and threonine metabolism: 2, 2
- Alternate Carbon and Nitrogen source, Amines and Polyamines Metabolism: 2, 2
- Other Amino Acid Metabolism: 2, 2
- Transport, ABC system: 2, 5
- Riboflavin metabolism: 2, 2
- Phosphate and sulfur: 2, 2
- Central Metabolism: 2, 5
- Calvin cycle/Pentose phosphate pathway: 2, 2
- Terpenoid backbone biosynthesis: 2, 2
- Starch and sucrose metabolism: 2, 3
- Biomass and maintenance functions: 2, 4
- Amino Acid Metabolism: 2, 3
- Gluconeogenesis: 2, 2
- Fatty Acid Metabolism: 2, 0
- Respiration: 2, 2
- Glycogen and sucrose metabolism: 2, 1
- Xylan Metabolism: 2, 1
- Benzoate degradation: 1, 1
- Urea cycle and metabolism of amino groups: 1, 1
- Carbohydrate Metabolism: 1, 0
- Vitamins & Cofactor Biosynthesis: 1, 1
- Propanoate metabolism: 1, 2
- Nucleotide Metabolism: 1, 1
- Coenzymes and prosthetic groups: 1, 1
- Purine metabolism (De novo): 1, 2
- Stickland Reaction: 1, 1
- Urea cycle/amino group metabolism: 1, 1
- Methane metabolism: 1, 2
- Wood Ljungadhl Pathway: 1, 1
- Glyoxylate Metabolism: 1, 1
- Citrate cycle (TCA cycle): 1, 1
- Channel-type facilitator: 1, 5
- Fructose and mannose metabolism: 1, 1
- Inositol phosphate metabolism: 1, 0
- 1 2 Propanediol Catabolism: 1, 0
- Inositol Metabolism: 1, 1
- Other: 1, 0
- Carbon fixation: 1, 0
- Alanine, aspartate and glutamate metabolism: 1, 1
- Oxidoreduction of electron transfer metabolites: 1, 1
- SUCC transport: 1, 1
- Cofactor and Prosthetic Group Metabolism: 1, 3
- ATP-driven transport: 1, 5
- Tryptophan metabolism: 1, 1
- UREA CYCLE: 1, 7

Biomass reaction Biomass reaction: 0.000215957 10-Formyltetrahydrofolate + 0.497466 L-Alanine + 0.000215957 S-Adenosyl-L-methionine + 0.286451 L-Arginine + 0.233442 L-Asparagine + 0.233442 L-Aspartate + 52.4155 ATP + 0.00504062 Calcium + 0.00504062 Chloride + 0.000557809 Coenzyme A + 9.68419e-05 Co2+ + 0.129292 CTP + 0.000686609 Cu2+ + 0.0886878 L-Cysteine + 0.0253397 DATP + 0.0261638 DCTP + 0.0261638 DGTP + 0.0253397 DTTP + 0.000215957 Flavin adenine dinucleotide oxidized + 0.00650293 Fe2+ + 0.00756142 Fe3+ + 0.254849 L-Glutamine + 0.254849 L-Glutamate + 0.59329 Glycine + 0.208303 GTP + 47.0666 H2O + 0.0917461 L-Histidine + 0.281354 L-Isoleucine + 0.189029 Potassium + 0.436303 L-Leucine + 0.332324 L-Lysine + 0.148832 L-Methionine + 0.00840103 Magnesium + 0.000215957 5,10-Methylenetetrahydrofolate + 0.000669178 Mn2+ + 9.68419e-05 Menaquinol 8 + 0.00177318 Nicotinamide adenine dinucleotide + 0.000432883 Nicotinamide adenine dinucleotide phosphate + 0.179414 L-Phenylalanine + 0.214074 L-Proline + 0.000215957 Pyridoxal 5'-phosphate + 0.000215957 Riboflavin + 0.208977 L-Serine + 0.004201 Sulfate + 0.000215957 5,6,7,8-Tetrahydrofolate + 0.000215957 Thiamine diphosphate + 0.245675 L-Threonine + 0.0550478 L-Tryptophan + 0.133541 L-Tyrosine + 0.0968419 Undecaprenyl-diphospho-N-acetylmuramoyl-(N-acetylglucosamine)-L-ala-D-glu-meso-2,6-diaminopimeloyl-D-ala-D-ala + 0.139553 UTP + 0.409798 L-Valine + 0.000330231 Zinc => 52.2462 ADP + 52.2462 H+ + 52.242 Phosphate + 0.749462 Diphosphate